Phosphatidylglycerol biosynthesis in Atta colombica

Class: Phospholipid metabolism. Proteins placed by automatic annotation (unreviewed entries).

Sub-pathway: phosphatidylglycerol from CDP-diacylglycerol
Step 1 of 2: CDP-diacylglycerol--glycerol-3-phosphate 1-phosphatidyltransferase (EC 2.7.8.5). Genes: ALC53_06740 (A0A151I3C9)
  a CDP-1,2-diacyl-sn-glycerol + sn-glycerol 3-phosphate = a 1,2-diacyl-sn-glycero-3-phospho-(1'-sn-glycero-3'-phosphate) + CMP + H(+) [RHEA:12593]
